# Carotenoid biosynthesis - Microvirga ossetica
KEGG pathway moc00906
Organism: Microvirga ossetica (Prokaryotes > Bacteria > Alphaproteobacteria > Microvirga)
Derived from the reference map by orthology, which does not show that the pathway is active here.
Class: Metabolism > Metabolism of terpenoids and polyketides

Lycopene biosynthesis, geranylgeranyl-PP => lycopene (module M00097, complete in this genome)
1) Geranylgeranyl diphosphate => Prephytoene diphosphate. 2 Geranylgeranyl diphosphate <=> Diphosphate + Prephytoene diphosphate (R02065, EC 2.5.1.32). Catalysed by 15-cis-phytoene synthase: BB934_23515.
2) Prephytoene diphosphate => 15-cis-Phytoene. Prephytoene diphosphate <=> Diphosphate + 15-cis-Phytoene (R04218, EC 2.5.1.32). Catalysed by 15-cis-phytoene synthase: BB934_23515.
3) 15-cis-Phytoene => 15,9'-dicis-Phytofluene. Reaction R09653. No gene is listed for this step.
4) 15,9'-dicis-Phytofluene => 9,15,9'-tricis-zeta-Carotene. Reaction R09654. No gene is listed for this step.
5) 9,15,9'-tricis-zeta-Carotene => 9,9'-dicis-zeta-Carotene. Reaction R09655. No gene is listed for this step.
6) 9,9'-dicis-zeta-Carotene => 7,9,9'-tricis-Neurosporene. Reaction R09656. No gene is listed for this step.
7) 7,9,9'-tricis-Neurosporene => 7,9,7',9'-tetracis-Lycopene. Reaction R09658. No gene is listed for this step.
8) 7,9,7',9'-tetracis-Lycopene => Lycopene. Reaction R07512. No gene is listed for this step.
9) From the product of step 2: 15-cis-Phytoene => all-trans-Phytofluene. 15-cis-Phytoene + Acceptor <=> all-trans-Phytofluene + Reduced acceptor (R09692, EC 1.3.99.28, 1.3.99.29, 1.3.99.31). Catalysed by phytoene desaturase: BB934_38285.
10) all-trans-Phytofluene => all-trans-zeta-Carotene. all-trans-Phytofluene + Acceptor <=> all-trans-zeta-Carotene + Reduced acceptor (R04787, EC 1.3.99.28, 1.3.99.29, 1.3.99.31). Catalysed by phytoene desaturase: BB934_38285.
11) all-trans-zeta-Carotene => all-trans-Neurosporene. all-trans-zeta-Carotene + Reduced acceptor + Oxygen <=> all-trans-Neurosporene + 2 H2O + Acceptor (R04798, EC 1.3.99.26, 1.3.99.28, 1.3.99.31). Catalysed by phytoene desaturase: BB934_38285.
12) all-trans-Neurosporene => Lycopene. all-trans-Neurosporene + Reduced acceptor + Oxygen <=> Lycopene + Acceptor + 2 H2O (R04800, EC 1.3.99.26, 1.3.99.31). Catalysed by phytoene desaturase: BB934_38285.

Further reactions
* 4,4'-Diaponeurosporen-4-al => 4,4'-Diaponeurosporenic acid. 4,4'-Diaponeurosporen-4-al + Reduced acceptor + Oxygen <=> 4,4'-Diaponeurosporenic acid + Acceptor + H2O (R09728, EC 1.2.99.-). Catalysed by diapolycopene oxygenase: BB934_38295.
* Prephytoene diphosphate => 15-cis-Phytoene. Prephytoene diphosphate <=> all-trans-Phytoene + Diphosphate (R07270, EC 2.5.1.32). Catalysed by 15-cis-phytoene synthase: BB934_23515.
* 4,4'-Diaponeurosporene => 4,4'-Diaponeurosporenic acid. 4,4'-Diaponeurosporene + 3 Reduced acceptor + 3 Oxygen <=> 4,4'-Diaponeurosporenic acid + 3 Acceptor + 4 H2O (R07654). Catalysed by diapolycopene oxygenase: BB934_38295.
* 4,4'-Diapolycopene => 4,4'-Diapolycopenedial. 4,4'-Diapolycopene + 4 Reduced acceptor + 4 Oxygen <=> 4,4'-Diapolycopenedial + 4 Acceptor + 6 H2O (R09671, EC 1.14.99.44). Catalysed by diapolycopene oxygenase: BB934_38295.

Modules complete in this genome
* Lycopene biosynthesis, geranylgeranyl-PP => lycopene (M00097)
